EMBL GEMs Clostridium hydrogeniformans DSM 21757: Valine, leucine, and isoleucine metabolism
Organism: Clostridium hydrogeniformans DSM 21757
4 reactions and 2 genes.
The model file names no subsystems; reactions are grouped by the subsystem or pathway that their identifiers have in BiGG, VMH, KEGG or MetaCyc, so a group may be only a fragment of its pathway.

- 2-Oxoglutarate + L-Isoleucine <-> (S)-3-Methyl-2-oxopentanoate + L-Glutamate in the cytosol. Isoleucine transaminase (EC 2.6.1.42), encoded by WP_027633881.1.
- 2-Oxoglutarate + L-Leucine <-> 4-Methyl-2-oxopentanoate + L-Glutamate in the cytosol. Leucine transaminase (EC 2.6.1.67), encoded by WP_027633881.1.
- 2-Oxoglutarate + L-Valine <-> 3-Methyl-2-oxobutanoate + L-Glutamate in the cytosol. Valine transaminase (EC 2.6.1.6), encoded by WP_027633881.1.
- L-Threonine -> 2-Oxobutanoate + Ammonium in the cytosol. L-threonine deaminase (EC 4.3.1.19), encoded by WP_027633164.1.

Genes: WP_027633881.1, WP_027633164.1